Pathway: Flagellar assembly - Flavobacterium arcticum
KEGG pathway fat02040
Organism: Flavobacterium arcticum (Prokaryotes > Bacteria > Bacteroidota > Flavobacterium)
The steps and any description are KEGG's general ones. This genome's genes are matched to them by orthology.
Class: Cellular Processes > Cell motility

## Genes
- DVK85_06040: cell envelope biogenesis protein OmpA [K02557]
- DVK85_10245: hypothetical protein [K02557]
- DVK85_03130: RNA polymerase subunit sigma [K03086]
- rpoN (DVK85_04240): RNA polymerase sigma-54 factor [K03092]
